Organism: Thermotomaculum hydrothermale AC55, genome GCF_016592575.1 (Acidobacteriota); 4 of 9 orthologous groups of one pathway present.

- UbiA, 4-hydroxybenzoate polyprenyltransferase (COG0382; EC 2.5.1.39): TTHT_RS02750 (WP_201328511.1, 282 aa), TTHT_RS04890 (WP_201328919.1, 567 aa)
  an all-trans-polyprenyl diphosphate + 4-hydroxybenzoate = a 4-hydroxy-3-(all-trans-polyprenyl)benzoate + diphosphate
- UbiD, 3-polyprenyl-4-hydroxybenzoate decarboxylase catalytic subunit (COG0043; EC 4.1.1.98): TTHT_RS09845 (WP_201327809.1, 485 aa)
  a 4-hydroxy-3-(all-trans-polyprenyl)benzoate + H(+) = a 2-(all-trans-polyprenyl)phenol + CO2
- UbiX, 3-polyprenyl-4-hydroxybenzoate decarboxylase partner subunit (COG0163; EC 2.5.1.129): TTHT_RS02745 (WP_201328510.1, 191 aa)
  dimethylallyl phosphate + FMNH2 = prenylated FMNH2 + phosphate
- UbiG, 2-polyprenyl-6-hydroxyphenol methylase (COG2227; EC 2.1.1.222): TTHT_RS02365 (WP_201328440.1, 258 aa), TTHT_RS07875 (WP_201327427.1, 257 aa)
  a 3-(all-trans-polyprenyl)benzene-1,2-diol + S-adenosyl-L-methionine = a 2-methoxy-6-(all-trans-polyprenyl)phenol + S-adenosyl-L-homocysteine + H(+)
Not found in this genome: UbiC (COG3161), UbiH (COG0654), AarF (COG0661), COQ7 (COG2941), COQ4 (COG5031)

Pathway or system: Ubiquinone biosynthesis.
